A KEGG organism pathway
Organism: Thioalkalivibrio sulfidiphilus (Prokaryotes > Bacteria > other Gammaproteobacteria > Thioalkalivibrio)
Projected from a reference pathway through KEGG orthologs, so not all of it need apply to this organism.

[Reaction sequence 1 (genes listed for only part of it)]
1) Tetrahydrofolate <=> 5,10-Methylenetetrahydrofolate. 5,10-Methylenetetrahydrofolate + Glycine + H2O <=> Tetrahydrofolate + L-Serine (R00945, EC 2.1.2.1). Catalysed by glycine hydroxymethyltransferase: Tgr7_0615, Tgr7_1557.
2) 5,10-Methylenetetrahydrofolate <=> 5,10-Methenyltetrahydrofolate. 5,10-Methylenetetrahydrofolate + NADP+ <=> 5,10-Methenyltetrahydrofolate + NADPH (R01220, EC 1.5.1.5). Catalysed by methylenetetrahydrofolate dehydrogenase (NADP+) / methenyltetrahydrofolate cyclohydrolase: Tgr7_0937.
3) 5,10-Methenyltetrahydrofolate <=> 10-Formyltetrahydrofolate. 5,10-Methenyltetrahydrofolate + H2O <=> 10-Formyltetrahydrofolate + H+ (R01655, EC 3.5.4.9). Catalysed by methylenetetrahydrofolate dehydrogenase (NADP+) / methenyltetrahydrofolate cyclohydrolase: Tgr7_0937.
4) 10-Formyltetrahydrofolate <=> Tetrahydrofolate. Reaction R00943. No gene is listed for this step.

[Reaction sequence 2 (genes listed for only part of it)]
1) L-Methionine => S-Adenosyl-L-methionine. Orthophosphate + Diphosphate + S-Adenosyl-L-methionine <=> ATP + L-Methionine + H2O (R00177, EC 2.5.1.6). Catalysed by S-adenosylmethionine synthetase: Tgr7_1179, Tgr7_2894.
2) S-Adenosyl-L-methionine => S-Adenosyl-L-homocysteine. Reaction R04858. No gene is listed for this step.
3) S-Adenosyl-L-homocysteine => L-Homocysteine. S-Adenosyl-L-homocysteine + H2O <=> Adenosine + L-Homocysteine (R00192, EC 3.13.2.1). Catalysed by adenosylhomocysteinase: Tgr7_2895.
4) L-Serine + L-Homocysteine => L-Cystathionine. Reaction R01290. No gene is listed for this step.

[Further reactions]
  5-Methyltetrahydrofolate <=> Tetrahydrofolate. 5-Methyltetrahydrofolate + L-Homocysteine <=> Tetrahydrofolate + L-Methionine (R00946, EC 2.1.1.13). Catalysed by 5-methyltetrahydrofolate--homocysteine methyltransferase: Tgr7_0650.
  Tetrahydrofolate <=> 5,10-Methylenetetrahydrofolate. [Protein]-S8-aminomethyldihydrolipoyllysine + Tetrahydrofolate <=> Dihydrolipoylprotein + 5,10-Methylenetetrahydrofolate + Ammonia (R04125, EC 2.1.2.10). Catalysed by glycine cleavage system T protein (aminomethyltransferase): Tgr7_2759.
  5,10-Methylenetetrahydrofolate <=> Dihydrofolate. dUMP + 5,10-Methylenetetrahydrofolate <=> Dihydrofolate + dTMP (R02101, EC 2.1.1.45). Catalysed by thymidylate synthase: Tgr7_2747.
  Dihydrofolate <=> Tetrahydrofolate. Tetrahydrofolate + NAD+ <=> Dihydrofolate + NADH + H+ (R00936, EC 1.5.1.3). Catalysed by dihydrofolate reductase: Tgr7_2748.
  Dihydrofolate <=> Tetrahydrofolate. Tetrahydrofolate + NADP+ <=> Dihydrofolate + NADPH + H+ (R00939, EC 1.5.1.3). Catalysed by dihydrofolate reductase: Tgr7_2748.
  5,10-Methylenetetrahydrofolate => 5-Methyltetrahydrofolate. 5-Methyltetrahydrofolate + NAD+ <=> 5,10-Methylenetetrahydrofolate + NADH + H+ (R07168, EC 1.5.1.54). Catalysed by methylenetetrahydrofolate reductase (NADH): Tgr7_2896.
  5,10-Methenyltetrahydrofolate => Folinic acid. Folinic acid <=> 5,10-Methenyltetrahydrofolate + H2O (R02300, EC 2.1.2.10). Catalysed by glycine cleavage system T protein (aminomethyltransferase): Tgr7_2759.
  Folinic acid => 5,10-Methenyltetrahydrofolate. ATP + Folinic acid + H+ <=> ADP + Orthophosphate + 5,10-Methenyltetrahydrofolate (R02301, EC 6.3.3.2). Catalysed by 5-formyltetrahydrofolate cyclo-ligase: Tgr7_2769.
  5,10-Methenyltetrahydrofolate => Tetrahydrofolate. 5'-Phosphoribosylglycinamide + 5,10-Methenyltetrahydrofolate + H2O <=> 5'-Phosphoribosyl-N-formylglycinamide + Tetrahydrofolate (R04326, EC 2.1.2.2). Catalysed by phosphoribosylglycinamide formyltransferase 1: Tgr7_2254.
  10-Formyltetrahydrofolate => Tetrahydrofolate. 10-Formyltetrahydrofolate + H2O <=> Formate + Tetrahydrofolate (R00944, EC 3.5.1.10). Catalysed by formyltetrahydrofolate deformylase: Tgr7_1693.
  10-Formyltetrahydrofolate <=> Tetrahydrofolate. 10-Formyltetrahydrofolate + 5'-Phosphoribosylglycinamide <=> Tetrahydrofolate + 5'-Phosphoribosyl-N-formylglycinamide (R04325, EC 2.1.2.2). Catalysed by phosphoribosylglycinamide formyltransferase 1: Tgr7_2254.
  10-Formyltetrahydrofolate <=> Tetrahydrofolate. 10-Formyltetrahydrofolate + 1-(5'-Phosphoribosyl)-5-amino-4-imidazolecarboxamide <=> Tetrahydrofolate + 1-(5'-Phosphoribosyl)-5-formamido-4-imidazolecarboxamide (R04560, EC 2.1.2.3). Catalysed by phosphoribosylaminoimidazolecarboxamide formyltransferase / IMP cyclohydrolase: Tgr7_0361.
  Folate => Tetrahydrofolate. Tetrahydrofolate + 2 NAD+ <=> Folate + 2 NADH + 2 H+ (R00937, EC 1.5.1.3). Catalysed by dihydrofolate reductase: Tgr7_2748.
  Folate => Tetrahydrofolate. Tetrahydrofolate + 2 NADP+ <=> Folate + 2 NADPH + 2 H+ (R00940, EC 1.5.1.3). Catalysed by dihydrofolate reductase: Tgr7_2748.
  Folate <=> Dihydrofolate. Dihydrofolate + NAD+ <=> Folate + NADH + H+ (R02235, EC 1.5.1.3). Catalysed by dihydrofolate reductase: Tgr7_2748.
  Folate <=> Dihydrofolate. Dihydrofolate + NADP+ <=> Folate + NADPH + H+ (R02236, EC 1.5.1.3). Catalysed by dihydrofolate reductase: Tgr7_2748.

[Other genes on the map]
  Tgr7_2757: Glycine dehydrogenase (decarboxylating) [K00282; EC 1.4.4.2]
  Tgr7_2755: Glycine dehydrogenase (decarboxylating) [K00283; EC 1.4.4.2]
  Tgr7_0145: dihydrolipoamide dehydrogenase [K00382; EC 1.8.1.4]
  Tgr7_2256: pyridine nucleotide-disulphide oxidoreductase dimerisation region [K00382; EC 1.8.1.4]
  Tgr7_2454: dihydrolipoamide dehydrogenase [K00382; EC 1.8.1.4]
  Tgr7_2208: glycine cleavage H-protein [K02437]
  Tgr7_2210: glycine cleavage H-protein [K02437]
  Tgr7_2758: glycine cleavage system protein H [K02437]
  Tgr7_3134: glycine cleavage H-protein [K02437]

The pathway described above: One carbon pool by folate - Thioalkalivibrio sulfidiphilus
KEGG pathway tgr00670
Class: Metabolism > Metabolism of cofactors and vitamins

[Modules complete in this genome]
  Tetrahydrofolate biosynthesis, GTP => THF (M00126)
  Glycine cleavage system (M00621)
